chorismate biosynthesis from 3-dehydroquinate

Organism: Coccomyxa subellipsoidea C-169
Source: CsubellipsoideaCyc 1.0 (computationally predicted pathway/genome database)

Identifier: PWY-6163
Pathway class: Chorismate Biosynthesis
Part of: chorismate biosynthesis I
Evidence: computational

Summary:
Supporting evidence for this pathway in Coccomyxa subellipsoidea C-169: This pathway is on the list of Common Viridiplantae Pathways, which includes pathways that are thought to be present in all or most Viridiplantae species including algae. 

Summary from MetaCyc:

Background

In this pathway chorismate is synthesized from 3-dehydroquinate. The pathway is found in prokaryotes (both bacteria and archaea) and several eukaryotes, including ascomycete fungi, apicomplexans, plants and algae [PMID 16963634]. However, it's starting point, 3-dehydroquinate, can be synthesized in different routes. In most microorganisms it is synthesized from D-erythrose 4-phosphate (see 3-dehydroquinate biosynthesis I), but the methanogens of the Euryarchaeota phylum utilize an alternative route [PMID 15182204] (see 3-dehydroquinate biosynthesis II (archaea)). 

Chorismate is an intermediate in the synthesis of the three aromatic amino acids: L-phenylalanine, L-tyrosine and L-tryptophan. These amino acids serve as substrates in other pathways for secondary metabolites such as alkaloids, flavonoids, lignin, coumarin, indole derivatives and other phenolic compounds [PMID 22296303]. 

Shikimate is an important intermediate in the chorismate biosynthetic pathway. It was first isolated from Japanese star anise. Shikimate is used for the production of some antiviral drugs used to halt the spread of the flu virus, but as a biosynthetic intermediate, it is usually not found in high concentrations in organisms. Shikimate can be easily harvested from the needles of several species of pine trees, and biosynthetic pathways in Escherichia coli have been enhanced to obtain sufficient amounts of the metabolite for commercial use. 

About this Pathway

3-deoxy-d-arabino-heptulosonate 7-phosphate synthase (DAHP synthase) catalyzes the condensation of phosphoenolpyruvate and D-erythrose 4-phosphate to form 3-deoxy-D-arabino-heptulosonate 7-phosphate (DAHP). It is a crucial enzyme that controls flux through the chorismate pathway in plants [PMID 22296303]. Three different isoforms of the enzyme encoded by aroF, aroG and aroH are expressed in Escherichia coli and these enzymes are subject to feedback inhibition by the aromatic amino acids produced [PMID 4884590].

3-dehydroquinate synthase catalyzes the transformation of DAHP to 3-dehydroquinate (DHQ). While this reaction requires NAD as a cofactor, there is no net use of NAD as the reaction regenerates it. 3-dehydroquinate dehydratase hydrolyzes DHQ to 3-dehydroshikimate which is subsequently reduced to shikimate by shikimate dehydrogenase. Shikimate kinase catalyzes the fifth reaction in chorismate biosynthesis. The kinase forms a complex with the bifunctional DAHP synthase-chorismate mutase enzyme. The complex may serve as a regulatory unit [PMID 170268].

5-enolpyruvoylshikimate-3-phosphate synthase catalyzes the penultimate step in chorismate biosynthesis. The synthase is activated by ammonium ions and exhibits allosteric behavior. Glyphosate (N-phosphonomethyl glycine) acts as a competitive inhibitor with respect to PEP and as a partial uncompetitive inhibitor with respect to shikimate 3-P [PMID 3111378, 7744055, 7589547].

Chorismate synthase acts in the shikimate pathway. It catalyses the conversion of 5-enolpyruvylshikimate 3-phosphate into chorismate, the key branch-point intermediate in aromatic biosynthesis.

Reaction steps:
1. shikimate + NAD(P)+ => 3-dehydroshikimate + NAD(P)H + H+ (EC 1.1.1.282; RXN-7968)
   no enzyme is linked to this step in the database
   follows step 3
2. 3-dehydroquinate => H2O + 3-dehydroshikimate (EC 4.2.1.10; 3-DEHYDROQUINATE-DEHYDRATASE-RXN)
   enzyme: 3-dehydroquinate dehydratase, encoded by 17823, 14592; evidence: computational
3. H+ + 3-dehydroshikimate + NADPH => shikimate + NADP+ (EC 1.1.1.25; SHIKIMATE-5-DEHYDROGENASE-RXN)
   enzyme: shikimate dehydrogenase, encoded by 17823, 14592; evidence: computational
   follows step 1
4. shikimate + ATP => H+ + shikimate 3-phosphate + ADP (EC 2.7.1.71; SHIKIMATE-KINASE-RXN)
   enzyme: shikimate kinase, encoded by 17821, 43852; evidence: computational
5. shikimate 3-phosphate + phosphoenolpyruvate => 5-enolpyruvoyl-shikimate 3-phosphate + phosphate (EC 2.5.1.19; 2.5.1.19-RXN)
   enzyme: 3-phosphoshikimate-1-carboxyvinyltransferase, encoded by 63483, 43409; evidence: computational
6. 5-enolpyruvoyl-shikimate 3-phosphate => phosphate + chorismate (EC 4.2.3.5; CHORISMATE-SYNTHASE-RXN)
   enzyme: chorismate synthase, encoded by 36212, 30232; evidence: computational

Genes (8): 17823, 14592, 17821, 43852, 63483, 43409, 36212, 30232
